S-adenosyl-L-methionine biosynthesis in Georgenia ruanii

Class: Amino-acid biosynthesis. Proteins placed by automatic annotation (unreviewed entries).

Other members. Genes: GB882_08575 (A0A7J9UXW9)
